# Lysine biosynthesis - Thermococcus nautili
KEGG pathway tnu00300
Organism: Thermococcus nautili (Prokaryotes > Archaea > Methanobacteriota > Thermococcus)
The steps and any description are KEGG's general ones. This genome's genes are matched to them by orthology.
Class: Metabolism > Amino acid metabolism

[Reactions]
  2-Oxoadipate <=> L-2-Aminoadipate. L-2-Aminoadipate + 2-Oxoglutarate <=> 2-Oxoadipate + L-Glutamate (R01939, EC 2.6.1.39). Catalysed by 2-aminoadipate transaminase: BD01_1734.
  N-Succinyl-LL-2,6-diaminoheptanedioate => LL-2,6-Diaminoheptanedioate. N-Succinyl-LL-2,6-diaminoheptanedioate + H2O <=> Succinate + LL-2,6-Diaminoheptanedioate (R02734, EC 3.5.1.18). Catalysed by succinyl-diaminopimelate desuccinylase: BD01_1438.
  L-Homoserine <=> L-Aspartate 4-semialdehyde. L-Homoserine + NAD+ <=> L-Aspartate 4-semialdehyde + NADH + H+ (R01773, EC 1.1.1.3). Catalysed by homoserine dehydrogenase: BD01_2086.
  L-Homoserine <=> L-Aspartate 4-semialdehyde. L-Homoserine + NADP+ <=> L-Aspartate 4-semialdehyde + NADPH + H+ (R01775, EC 1.1.1.3). Catalysed by homoserine dehydrogenase: BD01_2086.

[Other genes on the map]
  BD01_1203: Acetylornithine deacetylase/Succinyl-diaminopimelate desuccinylase-related deacylase
